Adenine and Adenosine Salvage I (PW686164)

Organism: Neisseria macacae ATCC 33926
Category: Metabolic
Propagated by homology from PW002069

Proteins
Adenine deaminase;  5'-methylthioadenosine/S-adenosylhomocysteine nucleosidase

Genes in the diagram
yieG, add, mtnN, HMPREF9418_0418

Compounds and other labels in the diagram
Adenine; Adenosine; Ammonium; Hydrogen Ion; Hypoxanthine; Inosine; Inosinic acid; Phosphate; Phosphoribosyl pyrophosphate; Pyrophosphate; Ribose 1-phosphate; Water

Summary
The salvage of adenine begins with adenine being transporter into the cytosol through a adeP hydrogen symporter. Once in the cytosol adenine is degraded by reacting with a ribose-1-phosphate through an adenosine phosphorylase resulting in the release of a phosphate and adenosine. Adenosine is then deaminated by reacting with water, a hydrogen ion and an adenosine deaminase resulting in the release of an ammonium and a inosine . Inosine then reacts with a phosphate through a inosine phosphorylase resulting in the release of a ribose 1-phosphate and a hypoxanthine. Hypoxanthine reacts with a PRPP through a hypoxanthine phosphoribosyltransferase resulting in the release of a pyrophosphate and a IMP molecule.